Organism: Oropetium thomaeum
Source: PlantRegMap
Method: promoter motif matches that lie in conserved elements or pass the FunTFBS conservation filter

Targets with a functional binding site (FunTFBS) (2):
Oropetium_20150105_05650, Oropetium_20150105_27874

Targets with a motif in a conserved element (13):
Oropetium_20150105_03190, Oropetium_20150105_28216, Oropetium_20150105_03702, Oropetium_20150105_10393, Oropetium_20150105_16383, Oropetium_20150105_06126, Oropetium_20150105_25077, Oropetium_20150105_24953, Oropetium_20150105_27645, Oropetium_20150105_13783, Oropetium_20150105_24967, Oropetium_20150105_05483, Oropetium_20150105_03363

Regulon: Oropetium_20150105_05505 targets
